MapMan bin: Amino acid metabolism > degradation > threonine > threonine aldolase
Species: Setaria viridis
Database: MapMan bin assignment (PLAZA 5.0)
Identifier: 4.2.5.1
Parent bin: Amino acid metabolism > degradation > threonine

Genes assigned to this bin (3):
- LOC117863984 (low-specificity L-threonine aldolase 1)
- LOC117863985 (probable low-specificity L-threonine aldolase 2)
- LOC117865176 (low-specificity L-threonine aldolase 1)
